Myo-inositol biosynthesis in Phytophthora infestans

Class: Polyol metabolism. Proteins placed by automatic annotation (unreviewed entries).

Sub-pathway: myo-inositol from D-glucose 6-phosphate
Step 1 of 2: inositol-3-phosphate synthase (EC 5.5.1.4). Genes: GN244_ATG00023 (A0A833TNE8)
  D-glucose 6-phosphate = 1D-myo-inositol 3-phosphate [RHEA:10716]
